KBase model GCF_000147335.1: Nitrogen metabolism
Organism: Gloeothece verrucosa PCC 7822
8 reactions and 16 genes.
The model file names no subsystems; reactions are grouped by the subsystem or pathway that their identifiers have in BiGG, VMH, KEGG or MetaCyc, so a group may be only a fragment of its pathway.

1. carbonate hydro-lyase (carbon-dioxide-forming), EC 4.2.1.1
   H+ + H2CO3 <=> H2O + CO2  (cytosol)
   Genes: CYAN7822_RS13110 and CYAN7822_RS05420 and CYAN7822_RS05090 and CYAN7822_RS24170 and CYAN7822_RS24130 and CYAN7822_RS06935 and CYAN7822_RS20500 and CYAN7822_RS28235 and CYAN7822_RS24175
   KEGG R00132

2. nitric oxide, NAD(P)H2:oxygen oxidoreductase, EC 1.14.12.17
   NADH + 2 O2 + 2 NO <=> NAD + H+ + 2 Nitrate  (cytosol)
   Genes: CYAN7822_RS19015
   KEGG R05724

3. nitric oxide, NADPH2:oxygen oxidoreductase, EC 1.14.12.17
   NADPH + 2 O2 + 2 NO <=> NADP + H+ + 2 Nitrate  (cytosol)
   Genes: CYAN7822_RS19015
   KEGG R05725

4. Cyanate C-N-lyase, EC 4.2.1.104
   H+ + H2CO3 + Cyanate <=> CO2 + Carbamate  (cytosol)
   Genes: CYAN7822_RS03710
   KEGG R03546

5. carbamate hydro-lyase, EC 3.5.1.110, 4.2.1.104
   2 H+ + Carbamate <=> CO2 + NH3  (cytosol)
   Genes: CYAN7822_RS03710
   KEGG R07316

6. ammonium-hydroxide:NADP+ oxidoreductase, EC 1.6.6.-, 1.7.1.15, 1.7.1.4
   3 NADH + 5 H+ + Nitrite => 2 H2O + 3 NAD + NH3  (cytosol)
   Genes: CYAN7822_RS06305

7. Ammonia:ferredoxin oxidoreductase, EC 1.7.7.1
   2 H2O + NH3 + 6 Oxidizedferredoxin <=> 8 H+ + Nitrite + 6 Reducedferredoxin  (cytosol)
   Genes: CYAN7822_RS17455
   KEGG R00790

8. reduced ferredoxin:dinitrogen oxidoreductase (ATP-hydrolysing), EC 1.18.6.1
   16 H2O + 16 ATP + N2 + 8 Reducedferredoxin <=> 16 ADP + 16 Phosphate + 2 NH3 + 6 H+ + 8 Oxidizedferredoxin + H2  (cytosol)
   Genes: CYAN7822_RS17980 or CYAN7822_RS17985 or CYAN7822_RS17975
   KEGG R05185